Glycosphingolipid biosynthesis - globo and isoglobo series - Lemur catta (Ring-tailed lemur)
KEGG pathway lcat00603
Organism: Lemur catta (Ring-tailed lemur) (Eukaryotes > Animals > Mammals > Primates)
Projected from a reference pathway through KEGG orthologs, so not all of it need apply to this organism.
Class: Metabolism > Glycan biosynthesis and metabolism

Glycosphingolipid biosynthesis, globo-series, LacCer => Gb4Cer (module M00068, complete in this genome):
(1) Lactosylceramide => Globotriaosylceramide. UDP-D-galactose + Lactosylceramide <=> UDP + Globotriaosylceramide (R05960, EC 2.4.1.228). Catalysed by lactosylceramide 4-alpha-galactosyltransferase: A4GALT (123640271).
(2) Globotriaosylceramide => Globoside. UDP-N-acetyl-D-galactosamine + Globotriaosylceramide <=> UDP + Globoside (R05962, EC 2.4.1.79). Catalysed by galactosylgalactosylglucosylceramide beta-D-acetylgalactosaminyltransferase: B3GALNT1 (123630229).

Further reactions:
- Lactosylceramide => iGb3-Cer. UDP-D-galactose + Lactosylceramide <=> UDP + iGb3-Cer (R11320, EC 2.4.1.87). Catalysed by alpha-1,3-galactosyltransferase 2: A3GALT2 (123635805).
- iGb3-Cer => iGb4-Cer. UDP-N-acetyl-D-galactosamine + iGb3-Cer <=> UDP + iGb4-Cer (R11321, EC 2.4.1.79). Catalysed by galactosylgalactosylglucosylceramide beta-D-acetylgalactosaminyltransferase: B3GALNT1.
- iGb4-Cer => (Gal)2 (GalNAc)2 (Glc)1 (Cer)1. UDP-N-acetyl-D-galactosamine + iGb4-Cer <=> UDP + G02977 (R11322, EC 2.4.1.88). Catalysed by globoside alpha-N-acetylgalactosaminyltransferase: GBGT1 (123646556).
- Globoside => Globotriaosylceramide. H2O + Globoside <=> N-Acetyl-D-galactosamine + Globotriaosylceramide (R05963, EC 3.2.1.52). Catalysed by hexosaminidase: HEXA (123623970), HEXB (123648546).
- Globoside => Galactosylgloboside. UDP-D-galactose + Globoside <=> UDP + Galactosylgloboside (R05964, EC 2.4.1.-). Catalysed by beta-1,3-galactosyltransferase 5: B3GALT5 (123620781).
- (Gal)4 (GalNAc)1 (Glc)1 (GlcNAc)1 (Cer)1 => (Gal)4 (GalNAc)1 (Glc)1 (GlcNAc)1 (LFuc)1 (Cer)1. GDP-L-fucose + G00103 <=> GDP + G00104 (R05904, EC 2.4.1.152). Catalysed by 4-galactosyl-N-acetylglucosaminide 3-alpha-L-fucosyltransferase: FUT9 (123633085).
- Galactosylgloboside => Monosialylgalactosylgloboside. CMP-N-acetylneuraminate + Galactosylgloboside <=> CMP + Monosialylgalactosylgloboside (R05967, EC 2.4.3.2). Catalysed by beta-galactoside alpha-2,3-sialyltransferase (sialyltransferase 4A): ST3GAL1 (123644309); beta-galactoside alpha-2,3-sialyltransferase (sialyltransferase 4B): ST3GAL2 (123625449).
- Monosialylgalactosylgloboside => V3(NeuAc)2-Gb5Cer. Monosialylgalactosylgloboside + CMP-N-acetylneuraminate <=> V3(NeuAc)2-Gb5Cer + CMP (R13175, EC 2.4.3.8). Catalysed by alpha-N-acetylneuraminate alpha-2,8-sialyltransferase (sialyltransferase 8A): ST8SIA1 (123639934).
- Galactosylgloboside => Globo-H. GDP-L-fucose + Galactosylgloboside <=> GDP + Globo-H (R05968, EC 2.4.1.69). Catalysed by galactoside 2-L-fucosyltransferase 1/2: FUT1 (123623855), FUT2 (123623859), 123623862.
- Globo-H => Globo-A. Globo-H + UDP-N-acetyl-D-galactosamine <=> Globo-A + UDP (R13171, EC 2.4.1.40). Catalysed by histo-blood group ABO system transferase: 123624234, 123624235, 123624502, ABO (123646620).
- Globo-H => Globo-B. Globo-H + UDP-D-galactose <=> Globo-B + UDP (R13172, EC 2.4.1.37). Catalysed by histo-blood group ABO system transferase: 123624234, 123624235, 123624502, ABO.
- Globoside => Forssman antigen. UDP-N-acetyl-D-galactosamine + Globoside <=> UDP + Forssman antigen (R05965, EC 2.4.1.88). Catalysed by globoside alpha-N-acetylgalactosaminyltransferase: GBGT1.
- Forssman antigen => Globoside. H2O + Forssman antigen <=> N-Acetyl-D-galactosamine + Globoside (R05966, EC 3.2.1.49). Catalysed by alpha-N-acetylgalactosaminidase: NAGA (123640287).
- Globoside => IV4-alpha-Gal-Gb4Cer. UDP-D-galactose + Globoside <=> UDP + IV4-alpha-Gal-Gb4Cer (R11376, EC 2.4.1.228). Catalysed by lactosylceramide 4-alpha-galactosyltransferase: A4GALT.
- IV4-alpha-Gal-Gb4Cer => NORint. UDP-N-acetyl-D-galactosamine + IV4-alpha-Gal-Gb4Cer <=> UDP + NORint (R11379, EC 2.4.1.79). Catalysed by galactosylgalactosylglucosylceramide beta-D-acetylgalactosaminyltransferase: B3GALNT1.
- NORint => NOR2 antigen. UDP-D-galactose + NORint <=> UDP + NOR2 antigen (R11377, EC 2.4.1.228). Catalysed by lactosylceramide 4-alpha-galactosyltransferase: A4GALT.

Modules complete in this genome:
- Glycosphingolipid biosynthesis, globo-series, LacCer => Gb4Cer (M00068)
